A KEGG organism pathway
Organism: Shewanella baltica OS195 (Prokaryotes > Bacteria > other Gammaproteobacteria > Shewanella)
The steps and any description are KEGG's general ones. This genome's genes are matched to them by orthology.

[Reactions]
  3-Hydroxy-3-(4-methylpent-3-en-1-yl)glutaryl-CoA => 7-Methyl-3-oxo-6-octenoyl-CoA. 3-Hydroxy-3-(4-methylpent-3-en-1-yl)glutaryl-CoA <=> 7-Methyl-3-oxo-6-octenoyl-CoA + Acetate (R08090, EC 4.1.3.4). Catalysed by hydroxymethylglutaryl-CoA lyase: Sbal195_2977.
  7-Methyl-3-oxo-6-octenoyl-CoA => 5-Methylhex-4-enoyl-CoA. 7-Methyl-3-oxo-6-octenoyl-CoA + CoA <=> 5-Methylhex-4-enoyl-CoA + Acetyl-CoA (R08091, EC 2.3.1.16). Catalysed by acetyl-CoA acyltransferase: Sbal195_0019, Sbal195_2856.
  (2E)-5-Methylhexa-2,4-dienoyl-CoA => 3-Hydroxy-5-methylhex-4-enoyl-CoA. (2E)-5-Methylhexa-2,4-dienoyl-CoA + H2O <=> 3-Hydroxy-5-methylhex-4-enoyl-CoA (R08093, EC 4.2.1.17). Catalysed by 3-hydroxyacyl-CoA dehydrogenase / enoyl-CoA hydratase / 3-hydroxybutyryl-CoA epimerase: Sbal195_2855; 3-hydroxyacyl-CoA dehydrogenase / enoyl-CoA hydratase / 3-hydroxybutyryl-CoA epimerase / enoyl-CoA isomerase: Sbal195_0020.
  3-Hydroxy-5-methylhex-4-enoyl-CoA => 5-Methyl-3-oxo-4-hexenoyl-CoA. 3-Hydroxy-5-methylhex-4-enoyl-CoA + NAD+ <=> 5-Methyl-3-oxo-4-hexenoyl-CoA + NADH + H+ (R08094, EC 1.1.1.35). Catalysed by 3-hydroxyacyl-CoA dehydrogenase / enoyl-CoA hydratase / 3-hydroxybutyryl-CoA epimerase: Sbal195_2855; 3-hydroxyacyl-CoA dehydrogenase / enoyl-CoA hydratase / 3-hydroxybutyryl-CoA epimerase / enoyl-CoA isomerase: Sbal195_0020.
  5-Methyl-3-oxo-4-hexenoyl-CoA => 3-Methylcrotonyl-CoA. 5-Methyl-3-oxo-4-hexenoyl-CoA + CoA <=> 3-Methylcrotonyl-CoA + Acetyl-CoA (R08095, EC 2.3.1.16). Catalysed by acetyl-CoA acyltransferase: Sbal195_0019, Sbal195_2856.
  cis-2-Methyl-5-isopropylhexa-2,5-dienoyl-CoA => 3-Hydroxy-2,6-dimethyl-5-methylene-heptanoyl-CoA. cis-2-Methyl-5-isopropylhexa-2,5-dienoyl-CoA + H2O <=> 3-Hydroxy-2,6-dimethyl-5-methylene-heptanoyl-CoA (R06411, EC 4.2.1.17). Catalysed by 3-hydroxyacyl-CoA dehydrogenase / enoyl-CoA hydratase / 3-hydroxybutyryl-CoA epimerase: Sbal195_2855; 3-hydroxyacyl-CoA dehydrogenase / enoyl-CoA hydratase / 3-hydroxybutyryl-CoA epimerase / enoyl-CoA isomerase: Sbal195_0020.
  trans-2-Methyl-5-isopropylhexa-2,5-dienoyl-CoA => 3-Hydroxy-2,6-dimethyl-5-methylene-heptanoyl-CoA. trans-2-Methyl-5-isopropylhexa-2,5-dienoyl-CoA + H2O <=> 3-Hydroxy-2,6-dimethyl-5-methylene-heptanoyl-CoA (R06412, EC 4.2.1.17). Catalysed by 3-hydroxyacyl-CoA dehydrogenase / enoyl-CoA hydratase / 3-hydroxybutyryl-CoA epimerase: Sbal195_2855; 3-hydroxyacyl-CoA dehydrogenase / enoyl-CoA hydratase / 3-hydroxybutyryl-CoA epimerase / enoyl-CoA isomerase: Sbal195_0020.

Name of this pathway: Pinene, camphor and geraniol degradation - Shewanella baltica OS195
KEGG pathway sbn00907
Class: Metabolism > Metabolism of terpenoids and polyketides
